Glycolysis in Dysosmobacter welbionis

Class: Carbohydrate degradation. Proteins placed by automatic annotation (unreviewed entries).

Sub-pathway: D-glyceraldehyde 3-phosphate and glycerone phosphate from D-glucose
Step 2 of 4: glucose-6-phosphate isomerase (EC 5.3.1.9). Genes: pgi (EIO64_10965, A0A4D7AUF3)
  alpha-D-glucose 6-phosphate = beta-D-fructose 6-phosphate [RHEA:11816]
Step 3 of 4: diphosphate--fructose-6-phosphate 1-phosphotransferase (EC 2.7.1.90). Genes: pfp (EIO64_00255, A0A4D7AQY2)
  beta-D-fructose 6-phosphate + diphosphate = beta-D-fructose 1,6-bisphosphate + phosphate + H(+) [RHEA:13613]

Sub-pathway: D-glyceraldehyde 3-phosphate from glycerone phosphate
Step 1 of 1: triose-phosphate isomerase (EC 5.3.1.1). Genes: tpiA (EIO64_11580, A0A4D7AQ78)
  D-glyceraldehyde 3-phosphate = dihydroxyacetone phosphate [RHEA:18585]

Sub-pathway: pyruvate from D-glyceraldehyde 3-phosphate
Step 2 of 5: phosphoglycerate kinase (EC 2.7.2.3). Genes: pgk (EIO64_11585, A0A4D7B0M5)
  (2R)-3-phosphoglycerate + ATP = (2R)-3-phospho-glyceroyl phosphate + ADP [RHEA:14801]
Step 4 of 5: phosphopyruvate hydratase (EC 4.2.1.11). Genes: eno (EIO64_09680, A0A4D7AYT6)
  (2R)-2-phosphoglycerate = phosphoenolpyruvate + H2O [RHEA:10164]
Step 5 of 5: pyruvate kinase (EC 2.7.1.40). Genes: pyk (EIO64_12865, A0A4D7AR27)
  pyruvate + ATP = phosphoenolpyruvate + ADP + H(+) [RHEA:18157]
